Fatty acid biosynthesis in Prunus avium

Class: Lipid metabolism. Proteins placed by automatic annotation (unreviewed entries).

Member: beta-ketoacyl-[acyl-carrier-protein] synthase III (EC 2.3.1.180). Genes: LOC110753665 (A0A6P5S3R2)
  malonyl-[ACP] + acetyl-CoA + H(+) = 3-oxobutanoyl-[ACP] + CO2 + CoA [RHEA:12080]
Member: 3-oxoacyl-[acyl-carrier-protein] reductase (EC 1.1.1.100). Genes: LOC110753097 (A0A6P5S4P6), LOC110768057 (A0A6P5TJS9), LOC110771206 (A0A6P5TTS5)
  a (3R)-hydroxyacyl-[ACP] + NADP(+) = a 3-oxoacyl-[ACP] + NADPH + H(+) [RHEA:17397]
Member: very-long-chain 3-oxoacyl-CoA synthase (EC 2.3.1.199). Genes: LOC110744940 (A0A6P5RFP7), LOC110744938 (A0A6P5RIM1), LOC110748590 (A0A6P5RMM6), LOC110749450 (A0A6P5RU60), LOC110750300 (A0A6P5RYQ4), LOC110754428 (A0A6P5SC95), LOC110756677 (A0A6P5SHS5), LOC110756678 (A0A6P5SJ59), LOC110756495 (A0A6P5SJ83), LOC110756705 (A0A6P5SJY1), LOC110757630 (A0A6P5SLC4), LOC110757133 (A0A6P5SLD4), LOC110759898 (A0A6P5SVR8), LOC110763586 (A0A6P5T4K0), LOC110767736 (A0A6P5TIP1), LOC110769110 (A0A6P5TNN4), LOC110770227 (A0A6P5TSB7), LOC110771877 (A0A6P5TY07), LOC110773665 (A0A6P5U3H8)
  a very-long-chain acyl-CoA + malonyl-CoA + H(+) = a very-long-chain 3-oxoacyl-CoA + CO2 + CoA [RHEA:32727]
Member: very-long-chain (3R)-3-hydroxyacyl-CoA dehydratase (EC 4.2.1.134). Genes: LOC110762100 (A0A6P5SU70), LOC110768564 (A0A6P5TKH4)
  a very-long-chain (3R)-3-hydroxyacyl-CoA = a very-long-chain (2E)-enoyl-CoA + H2O [RHEA:45812]
Other members. Genes: LOC110750375 (A0A6P5RXD9), LOC110770320 (A0A6P5TRA6)
